Organism: Heyndrickxia shackletonii. Proteins placed by automatic annotation (unreviewed entries).

Sub-pathway: N(2)-acetyl-L-ornithine from L-glutamate
Step 1 of 4: amino-acid N-acetyltransferase (EC 2.3.1.1); glutamate N-acetyltransferase (EC 2.3.1.35). Genes: argJ (AN964_13765, A0A0Q3X1B8)
  L-glutamate + acetyl-CoA = N-acetyl-L-glutamate + CoA + H(+) [RHEA:24292]
  N(2)-acetyl-L-ornithine + L-glutamate = N-acetyl-L-glutamate + L-ornithine [RHEA:15349]
Step 2 of 4: acetylglutamate kinase (EC 2.7.2.8). Genes: argB (AN964_13760, A0A0Q3TKE8)
  N-acetyl-L-glutamate + ATP = N-acetyl-L-glutamyl 5-phosphate + ADP [RHEA:14629]
Step 3 of 4: N-acetyl-gamma-glutamyl-phosphate reductase (EC 1.2.1.38). Genes: argC (AN964_13770, A0A0Q3TLB9)
  N-acetyl-L-glutamate 5-semialdehyde + phosphate + NADP(+) = N-acetyl-L-glutamyl 5-phosphate + NADPH + H(+) [RHEA:21588]
Step 4 of 4: acetylornithine transaminase (EC 2.6.1.11). Genes: argD (AN964_13755, A0A0Q3WYD6)
  N(2)-acetyl-L-ornithine + 2-oxoglutarate = N-acetyl-L-glutamate 5-semialdehyde + L-glutamate [RHEA:18049]

Sub-pathway: carbamoyl phosphate from bicarbonate
Step 1 of 1: carbamoyl-phosphate synthase (glutamine-hydrolyzing) (EC 6.3.5.5). Genes: carA (AN964_13750, A0A0Q3TKD5), carA (AN964_15080, A0A0Q3WX48)
  hydrogencarbonate + L-glutamine + 2 ATP + H2O = carbamoyl phosphate + L-glutamate + 2 ADP + phosphate + 2 H(+) [RHEA:18633]
  L-glutamine + H2O = L-glutamate + NH4(+) [RHEA:15889]
Step 1 of 1: carbamoyl-phosphate synthase (glutamine-hydrolyzing) (EC 6.3.5.5); carbamoyl-phosphate synthase (ammonia) (EC 6.3.4.16). Genes: carB (AN964_15075, A0A0Q3TL31), carB (AN964_13745, A0A0Q3WYM3)
  hydrogencarbonate + L-glutamine + 2 ATP + H2O = carbamoyl phosphate + L-glutamate + 2 ADP + phosphate + 2 H(+) [RHEA:18633]
  hydrogencarbonate + NH4(+) + 2 ATP = carbamoyl phosphate + 2 ADP + phosphate + 2 H(+) [RHEA:18029]

Sub-pathway: L-arginine from L-ornithine and carbamoyl phosphate
Step 2 of 3: argininosuccinate synthase (EC 6.3.4.5). Genes: argG (AN964_13735, A0A0Q3WXU0)
  L-citrulline + L-aspartate + ATP = 2-(N(omega)-L-arginino)succinate + AMP + diphosphate + H(+) [RHEA:10932]
Step 3 of 3: argininosuccinate lyase (EC 4.3.2.1). Genes: argH (AN964_11275, A0A0Q3TN93), argH (AN964_13730, A0A0Q3WYU1)
  2-(N(omega)-L-arginino)succinate = fumarate + L-arginine [RHEA:24020]

Not placed at a step:
Other members. Genes: argR (AN964_08840, A0A0Q3TI22)

Pathway: L-arginine biosynthesis (amino-acid biosynthesis) in Heyndrickxia shackletonii.
